# Protein translocation > nucleus > nuclear pore complex (NPC) > central subcomplex > nucleoporin *(NUP62)

Organism: Solanum tuberosum
Source: MapMan bin assignment (Mercator4 v7, UniTato)

Genes assigned to this bin (1):
- Soltu.DM.01G031300

Identifier: 23.5.1.6.2
Parent bin: Protein translocation > nucleus > nuclear pore complex (NPC) > central subcomplex
